Lipoprotein biosynthesis (diacylglyceryl transfer) in Arthrobacter livingstonensis

Class: Protein modification. Proteins placed by automatic annotation (unreviewed entries).

Member: phosphatidylglycerol--prolipoprotein diacylglyceryl transferase (EC 2.5.1.145). Genes: lgt (CVV68_01495, A0A2V5LE65), lgt (CVV68_09335, A0A2V5LYT2)
  L-cysteinyl-[prolipoprotein] + a 1,2-diacyl-sn-glycero-3-phospho-(1'-sn-glycerol) = an S-1,2-diacyl-sn-glyceryl-L-cysteinyl-[prolipoprotein] + sn-glycerol 1-phosphate + H(+) [RHEA:56712]
